AGORA2 Propionibacterium namnetense SK182B JCVI: Methionine and cysteine metabolism
Organism: Propionibacterium namnetense SK182B JCVI
8 reactions and 9 genes.
Reactions are grouped by the subsystem they have in other AGORA2 strains.

1. S-adenosylhomocysteine nucleosidase reversible (AHCYSNS_r), EC 3.2.2.9
   S-Adenosyl-L-homocysteine + H2O <-> Adenine + S-Ribosyl-L-homocysteine  (cytoplasm)
   Genes: HMPREF1162_RS02060 and HMPREF1162_RS02060

2. S-ribosylhomocysteine cleavage enzyme (RHCCE), EC 4.4.1.21
   S-Ribosyl-L-homocysteine -> 4,5-dihydroxy-2,3-pentanedione + L-homocysteine  (cytoplasm)
   Genes: HMPREF1162_RS07245

3. Cystathionine Beta-Synthase (CYSTS), EC 4.2.1.22
   L-homocysteine + L-serine -> L-cystathionine + H2O  (cytoplasm)
   Genes: 1051006.4.539_5.peg

4. Methionine Adenosyltransferase (METAT), EC 2.5.1.6
   ATP + H2O + L-methionine -> S-Adenosyl-L-methionine + phosphate + Diphosphate  (cytoplasm)
   Genes: HMPREF1162_RS01580 or HMPREF1162_RS00920

5. Serine acetyltransferase (EC 2.3.1.30) (SERATi)
   Acetyl-CoA + L-serine -> O-Acetyl-L-serine + CoA  (cytoplasm)
   Genes: 1051006.4.1846_1.peg or 1051006.4.2116_3.peg

6. cysteine synthase (CYSS), EC 2.5.1.47
   O-Acetyl-L-serine + Hydrogen sulfide -> Acetate + L-cysteine + H+  (cytoplasm)
   Genes: 1051006.4.539_5.peg

7. cysteine synthase (Thiosulfate) (CYSS3r), EC 2.5.1.47
   O-Acetyl-L-serine + Reduced thioredoxin + thiosulfate(2-) <-> Acetate + L-cysteine + H+ + Sulfite + Oxidized thioredoxin  (cytoplasm)
   Genes: HMPREF1162_RS02650

8. L-Serine Ammonia-Lyase Ec:4.3.1.17 (r0060)
   L-serine -> Ammonium + Pyruvate  (cytoplasm)
   Genes: HMPREF1162_RS06995 and HMPREF1162_RS06995